Putrescine degradation in Kluyvera cryocrescens

Class: Amine and polyamine degradation. Proteins placed by automatic annotation (unreviewed entries).

Sub-pathway: 4-aminobutanoate from 4-aminobutanal
Step 1 of 1: aminobutyraldehyde dehydrogenase (EC 1.2.1.19). Genes: prr (NCTC12993_06831, A0A2X3DUH5)
  4-aminobutanal + NAD(+) + H2O = 4-aminobutanoate + NADH + 2 H(+) [RHEA:19105]
  5-aminopentanal + NAD(+) + H2O = 5-aminopentanoate + NADH + 2 H(+) [RHEA:61632]
